Oxidoreductases: acting on the CH-NH group of donors (EC 1.5) in the metabolic network bigg_iJO1366 of Escherichia coli (strain K12)

- Pyrroline-5-carboxylate reductase (P5CR): (S)-1-pyrroline-5-carboxylate + NADPH + 2 H(+) => L-proline + NADP(+) [cytoplasm]. Genes: proC. EC 1.5.1.2
- Sarcosine oxidase (SARCOX): sarcosine + O2 + H2O => formaldehyde + glycine + H2O2 [cytoplasm]. Genes: solA. EC 1.5.3.1
- 5,10-methylenetetrahydrofolate reductase (NADH) (MTHFR2): NADH + (6R)-5,10-methylene-5,6,7,8-tetrahydrofolate + H(+) => (6S)-5-methyl-5,6,7,8-tetrahydrofolate + NAD(+) [cytoplasm]. Genes: metF. EC 1.5.1.54
- Dihydropteridine reductase (DHPTDNR): NADPH + 6,7-Dihydropteridine => NADP(+) + 5,6,7,8-tetrahydropteridine [cytoplasm]. Genes: nfsB. EC 1.5.1.34
- Dihydropteridine reductase (NADH) (DHPTDNRN): NADH + 6,7-Dihydropteridine => NAD(+) + 5,6,7,8-tetrahydropteridine [cytoplasm]. Genes: nfsB. EC 1.5.1.34
- Flavin reductase (FLVR): NADPH + 2 H(+) + riboflavin => NADP(+) + 4a,5-dihydroriboflavin [cytoplasm]. Genes: (cysI and cysJ) or fre. EC 1.5.1.41
- Flavin reductase (NAD) (FLVRx): NADH + 2 H(+) + riboflavin => NAD(+) + 4a,5-dihydroriboflavin [cytoplasm]. Genes: fre. EC 1.5.1.41
- Methylenetetrahydrofolate dehydrogenase (NADP) (MTHFD): (6R)-5,10-methylene-5,6,7,8-tetrahydrofolate + NADP(+) <=> (6R)-5,10-methenyltetrahydrofolate + NADPH [cytoplasm]. Genes: folD. EC 1.5.1.5
- Dihydrofolate reductase (DHFR): (6S)-5,6,7,8-tetrahydrofolate + NADP(+) <=> NADPH + H(+) + 7,8-dihydrofolate [cytoplasm]. Genes: folA or folM. EC 1.5.1.3
- Proline dehydrogenase (PROD2): L-proline + FAD => FADH2 + (S)-1-pyrroline-5-carboxylate + 3 H(+) [cytoplasm]. Genes: putA. EC 1.5.-.-, 1.5.8, 1.5.99.8
- FAD reductase (FADRx): NADH + FAD => FADH2 + NAD(+) + H(+) [cytoplasm]. Genes: fre. EC 1.5.1.36, 1.5.1.37
- FAD reductase (FADRx2): FAD + NADPH => FADH2 + NADP(+) + H(+) [cytoplasm]. Genes: cysI and cysJ. EC 1.5.1.30
- N-methyltryptophan oxidase (MTRPOX): N(alpha)-methyl-L-tryptophan + O2 + H2O => formaldehyde + L-tryptophan + H2O2 [cytoplasm]. Genes: solA. EC 1.5.3.2
- FMN reductase (FMNRx2): FMN + NADPH => FMNH2 + NADP(+) + H(+) [cytoplasm]. Genes: (cysI and cysJ) or fre or ssuE. EC 1.5.1.38
- FMN reductase (FMNRx): NADH + FMN => FMNH2 + NAD(+) + H(+) [cytoplasm]. Genes: fre or ssuE. EC 1.5.1.41
- L-aspartate oxidase (ASPO5): L-aspartate + fumarate => Iminoaspartate + H(+) + succinate [cytoplasm]. Genes: nadB. EC 1.5.99
